Hexose metabolism in Epilithonimonas mollis

Class: Carbohydrate metabolism. Proteins placed by automatic annotation (unreviewed entries).

Member: aldose 1-epimerase (EC 5.1.3.3). Genes: SAMN05444371_0189 (A0A1M6N4X0)
  alpha-D-glucose = beta-D-glucose [RHEA:10264]
